Dimethylallyl diphosphate biosynthesis in Abyssibacter profundi

Class: Isoprenoid biosynthesis. Proteins placed by automatic annotation (unreviewed entries).

Sub-pathway: dimethylallyl diphosphate from (2E)-4-hydroxy-3-methylbutenyl diphosphate
Step 1 of 1: 4-hydroxy-3-methylbut-2-enyl diphosphate reductase (EC 1.17.7.4). Genes: ispH (DEH80_02340, A0A363UPF9)
  isopentenyl diphosphate + 2 oxidized [2Fe-2S]-[ferredoxin] + H2O = (2E)-4-hydroxy-3-methylbut-2-enyl diphosphate + 2 reduced [2Fe-2S]-[ferredoxin] + 2 H(+) [RHEA:24488]
  dimethylallyl diphosphate + 2 oxidized [2Fe-2S]-[ferredoxin] + H2O = (2E)-4-hydroxy-3-methylbut-2-enyl diphosphate + 2 reduced [2Fe-2S]-[ferredoxin] + 2 H(+) [RHEA:24825]
